SIGLEC15
Organism: Bos taurus

Receptors in cell-cell communication lists:
CD44 (CD44 antigen): listed by ConnectomeDB2025; inferred from the human pair; PMID 34328657
ITGAM: listed by ConnectomeDB2025; inferred from the human pair; PMID 37311743